Organism: Kibdelosporangium aridum. Proteins placed by automatic annotation (unreviewed entries).

Sub-pathway: L-glutamate from L-proline
Step 1 of 2: proline dehydrogenase (EC 1.5.5.2). Genes: SAMN05661093_06973 (A0A1W2FHZ3), SAMN05661093_02776 (A0A1Y5XJ56)
  L-proline + a quinone = (S)-1-pyrroline-5-carboxylate + a quinol + H(+) [RHEA:23784]
Step 2 of 2: L-glutamate gamma-semialdehyde dehydrogenase (EC 1.2.1.88). Genes: SAMN05661093_06974 (A0A1W2FIJ4), SAMN05661093_02226 (A0A1Y5XC50)
  L-glutamate 5-semialdehyde + NAD(+) + H2O = L-glutamate + NADH + 2 H(+) [RHEA:30235]

Pathway: L-proline degradation into L-glutamate (amino-acid degradation) in Kibdelosporangium aridum.
